ABC transporters - Candidatus Saccharimonas aalborgensis
KEGG pathway saal02010
Organism: Candidatus Saccharimonas aalborgensis (Prokaryotes > Bacteria > Bacteria incertae sedis > Saccharimonas)
Genes are placed on KEGG's reference pathway by orthology. The organism may not use every step.
Class: Environmental Information Processing > Membrane transport

Genes
* L336_0770: cell division transport system permease protein [K09811]
* ftsE (L336_0769): cell division transport system ATP-binding protein [K09812]
